EMBL GEMs Moritella dasanensis ArB 0140: Transport, extracellular
Organism: Moritella dasanensis ArB 0140
48 reactions and 36 genes.
The model file names no subsystems; reactions are grouped by the subsystem or pathway that their identifiers have in BiGG, VMH, KEGG or MetaCyc, so a group may be only a fragment of its pathway.

1. Acetaldehyde reversible transport (ACALDt)
   Acetaldehyde [extracellular space] ⇌ Acetaldehyde [cytosol]
   Genes: none (spontaneous)

2. Adenine transport in via proton symport (ADEt2)
   Adenine [extracellular space] + H+ [extracellular space] → Adenine [cytosol] + H+ [cytosol]
   Genes: WP_017222683.1

3. L alanine reversible transport via proton symport (ALAt2r)
   L-Alanine [extracellular space] + H+ [extracellular space] ⇌ L-Alanine [cytosol] + H+ [cytosol]
   Genes: WP_017219921.1 or WP_017223266.1

4. Alanine-Sodium symporter (ALAt4)
   L-Alanine [extracellular space] + Sodium [extracellular space] → L-Alanine [cytosol] + Sodium [cytosol]
   Genes: WP_017219921.1 or WP_017222597.1

5. Aspartate transport via proton symport (2 H) (ASPt2_2)
   L-Aspartate [extracellular space] + 2 H+ [extracellular space] → L-Aspartate [cytosol] + 2 H+ [cytosol]
   Genes: WP_017223325.1

6. L-asparate transport via proton symport (3 H) (ASPt2_3)
   L-Aspartate [extracellular space] + 3 H+ [extracellular space] → L-Aspartate [cytosol] + 3 H+ [cytosol]
   Genes: WP_017220705.1

7. Benzoate transport (diffusion) (BZt)
   Benzoate [extracellular space] ⇌ Benzoate [cytosol]
   Genes: none (spontaneous)

8. Lysine/Cadaverine antiporter (CADVt)
   1,5-Diaminopentane [cytosol] + H+ [extracellular space] + L-Lysine [extracellular space] → H+ [cytosol] + L-Lysine [cytosol] + 1,5-Diaminopentane [extracellular space]
   Genes: WP_017223302.1

9. CO2 transporter via diffusion (CO2t)
   CO2 [extracellular space] ⇌ CO2 [cytosol]
   Genes: none (spontaneous)

10. Deoxyadenosine transport in via proton symport (DADNt2)
   Deoxyadenosine [extracellular space] + H+ [extracellular space] → Deoxyadenosine [cytosol] + H+ [cytosol]
   Genes: WP_017221002.1

11. Deoxycytidine transport in via proton symport (DCYTt2)
   Deoxycytidine [extracellular space] + H+ [extracellular space] → Deoxycytidine [cytosol] + H+ [cytosol]
   Genes: WP_017221002.1

12. D lactate transport via proton symport (D_LACt2)
   H+ [extracellular space] + D-Lactate [extracellular space] ⇌ H+ [cytosol] + D-Lactate [cytosol]
   Genes: WP_017220763.1

13. Deoxyuridine transport in via proton symport (DURIt2)
   Deoxyuridine [extracellular space] + H+ [extracellular space] → Deoxyuridine [cytosol] + H+ [cytosol]
   Genes: WP_017221002.1

14. Ethanolamine transport via diffusion  extracellular (ETHAt)
   Ethanolamine [extracellular space] ⇌ Ethanolamine [cytosol]

15. Formate transport via diffusion (FORt)
   Formate [extracellular space] ⇌ Formate [cytosol]
   Genes: WP_017223756.1

16. Fumarate transport via proton symport (2 H) (FUMt2_2)
   Fumarate [extracellular space] + 2 H+ [extracellular space] → Fumarate [cytosol] + 2 H+ [cytosol]
   Genes: WP_017223325.1

17. Fumarate transport via proton symport (3 H) (FUMt2_3)
   Fumarate [extracellular space] + 3 H+ [extracellular space] → Fumarate [cytosol] + 3 H+ [cytosol]
   Genes: WP_017220063.1 or WP_017220705.1

18. Glyceraldehyde facilitated diffusion (GLYALDt)
   D-Glyceraldehyde [extracellular space] ⇌ D-Glyceraldehyde [cytosol]
   Genes: WP_017219718.1

19. Glycolate transport via proton symport, reversible (GLYCLTt2r)
   Glycolate [extracellular space] + H+ [extracellular space] ⇌ Glycolate [cytosol] + H+ [cytosol]
   Genes: WP_017220763.1

20. Glycerol transport via channel (GLYCt)
   Glycerol [cytosol] ⇌ Glycerol [extracellular space]
   Genes: WP_017219718.1

21. Glycine reversible transport via proton symport (GLYt2r)
   Glycine [extracellular space] + H+ [extracellular space] ⇌ Glycine [cytosol] + H+ [cytosol]
   Genes: WP_017219921.1 or WP_017223266.1

22. Guanine reversible transport via proton symport (GUAt2r)
   Guanine [extracellular space] + H+ [extracellular space] → Guanine [cytosol] + H+ [cytosol]
   Genes: WP_017220731.1 or WP_017222683.1

23. H2O transport via diffusion (H2Ot)
   H2O [extracellular space] ⇌ H2O [cytosol]
   Genes: WP_017220784.1 (can also be spontaneous)

24. H2St
   Hydrogen sulfide [extracellular space] ⇌ Hydrogen sulfide [cytosol]
   Genes: none (spontaneous)

25. Hypoxanthine reversible transport via proton symport (HXANt2r)
   H+ [extracellular space] + Hypoxanthine [extracellular space] → H+ [cytosol] + Hypoxanthine [cytosol]
   Genes: WP_017220731.1

26. Indole transport via proton symport, reversible (INDOLEt2r)
   H+ [extracellular space] + Indole [extracellular space] ⇌ H+ [cytosol] + Indole [cytosol]
   Genes: WP_017223255.1

27. Potassium reversible transport  via proton symport (Kt2r)
   H+ [extracellular space] + Potassium [extracellular space] → H+ [cytosol] + Potassium [cytosol]
   Genes: WP_017223474.1 or WP_026006379.1 or (WP_017220713.1 and WP_017220714.1)

28. L lactate reversible transport via proton symport (L_LACt2r)
   H+ [extracellular space] + L-Lactate [extracellular space] ⇌ H+ [cytosol] + L-Lactate [cytosol]
   Genes: WP_017220763.1

29. Malate transport via proton symport (2 H) (MALt2_2)
   2 H+ [extracellular space] + L-Malate [extracellular space] → 2 H+ [cytosol] + L-Malate [cytosol]
   Genes: WP_017223325.1

30. Malate transport via proton symport (3 H) (MALt2_3)
   3 H+ [extracellular space] + L-Malate [extracellular space] → 3 H+ [cytosol] + L-Malate [cytosol]
   Genes: WP_017220705.1

31. Maltopentaose transport via ABC system (MALTPTabc)
   ATP [cytosol] + H2O [cytosol] + Maltopentaose [extracellular space] → ADP [cytosol] + H+ [cytosol] + Maltopentaose [cytosol] + Phosphate [cytosol]
   Genes: WP_017220860.1 and WP_017220861.1 and WP_017220863.1 and WP_017222135.1 and WP_026006106.1

32. Maltotetraose transport via ABC system (MALTTTRabc), EC 3.6.3
   ATP [cytosol] + H2O [cytosol] + Maltotetraose [extracellular space] → ADP [cytosol] + H+ [cytosol] + Maltotetraose [cytosol] + Phosphate [cytosol]
   Genes: WP_017220860.1 and WP_017220861.1 and WP_017220863.1 and WP_017222135.1 and WP_026006106.1

33. Sodium proton antiporter  HNA is 11 (NAt3_1)
   Sodium [cytosol] + H+ [extracellular space] → H+ [cytosol] + Sodium [extracellular space]
   Genes: WP_017220564.1 or WP_017222049.1

34. Sodium proton antiporter (H:NA is 1.5) (NAt3_15)
   2 Sodium [cytosol] + 3 H+ [extracellular space] → 3 H+ [cytosol] + 2 Sodium [extracellular space]
   Genes: WP_017219681.1 or WP_017220600.1

35. Ammonia reversible transport (NH4t)
   Ammonium [extracellular space] ⇌ Ammonium [cytosol]
   Genes: WP_017222111.1 (can also be spontaneous)

36. O2 transport  diffusion (O2t)
   O2 [extracellular space] ⇌ O2 [cytosol]
   Genes: none (spontaneous)

37. Phosphate reversible transport via symport (PIt2r)
   H+ [extracellular space] + Phosphate [extracellular space] ⇌ H+ [cytosol] + Phosphate [cytosol]
   Genes: WP_017219715.1 or WP_017222798.1 or WP_026006029.1

38. Pantothenate sodium symporter (PNTOt4)
   Sodium [extracellular space] + (R)-Pantothenate [extracellular space] ⇌ Sodium [cytosol] + (R)-Pantothenate [cytosol]
   Genes: WP_017223186.1

39. L proline reversible transport via proton symport (PROt2r)
   H+ [extracellular space] + L-Proline [extracellular space] ⇌ H+ [cytosol] + L-Proline [cytosol]
   Genes: WP_083849989.1

40. Na+/Proline-L symporter (PROt4)
   Sodium [extracellular space] + L-Proline [extracellular space] → Sodium [cytosol] + L-Proline [cytosol]
   Genes: WP_083849989.1

41. L-serine via sodium symport (SERt4)
   Sodium [extracellular space] + L-Serine [extracellular space] → Sodium [cytosol] + L-Serine [cytosol]
   Genes: WP_017222022.1

42. Succinate transport via proton symport (2 H) (SUCCt2_2)
   2 H+ [extracellular space] + Succinate [extracellular space] → 2 H+ [cytosol] + Succinate [cytosol]
   Genes: WP_017223325.1

43. Succinate transport via proton symport (SUCCt2r)
   H+ [extracellular space] + Succinate [extracellular space] ⇌ H+ [cytosol] + Succinate [cytosol]
   Genes: WP_017223325.1

44. Succintate transport via proton symport (3 H) (SUCCt2_3)
   3 H+ [extracellular space] + Succinate [extracellular space] → 3 H+ [cytosol] + Succinate [cytosol]
   Genes: WP_017220705.1

45. L-threonine  via sodium symport (THRt4)
   Sodium [extracellular space] + L-Threonine [extracellular space] → Sodium [cytosol] + L-Threonine [cytosol]
   Genes: WP_017222022.1

46. Uracil transport via facilated diffusion (URAt)
   Uracil [extracellular space] ⇌ Uracil [cytosol]
   Genes: WP_085984813.1

47. Urea transport via facilitate diffusion (UREAt)
   Urea [extracellular space] ⇌ Urea [cytosol]
   Genes: WP_017219718.1

48. Uridine transport in via proton symport (URIt2)
   H+ [extracellular space] + Uridine [extracellular space] → H+ [cytosol] + Uridine [cytosol]
   Genes: WP_017221002.1